L-leucine biosynthesis in Anaerosolibacter carboniphilus

Class: Amino-acid biosynthesis. Proteins placed by automatic annotation (unreviewed entries).

Sub-pathway: L-leucine from 3-methyl-2-oxobutanoate
Step 1 of 4: 2-isopropylmalate synthase (EC 2.3.3.13). Genes: leuA (HNQ80_001845, A0A841KQJ5)
  3-methyl-2-oxobutanoate + acetyl-CoA + H2O = (2S)-2-isopropylmalate + CoA + H(+) [RHEA:21524]
Step 2 of 4: 3-isopropylmalate dehydratase (EC 4.2.1.33). Genes: leuD (HNQ80_001843, A0A841KPR1), leuC (HNQ80_001844, A0A841L045)
  (2R,3S)-3-isopropylmalate = (2S)-2-isopropylmalate [RHEA:32287]
Step 3 of 4: 3-isopropylmalate dehydrogenase (EC 1.1.1.85). Genes: leuB (HNQ80_001842, A0A841KQQ4)
  (2R,3S)-3-isopropylmalate + NAD(+) = 4-methyl-2-oxopentanoate + CO2 + NADH [RHEA:32271]
Step 4 of 4: branched-chain-amino-acid transaminase (EC 2.6.1.42). Genes: HNQ80_000354 (A0A841KVS8)
  L-isoleucine + 2-oxoglutarate = (S)-3-methyl-2-oxopentanoate + L-glutamate [RHEA:24801]
  L-valine + 2-oxoglutarate = 3-methyl-2-oxobutanoate + L-glutamate [RHEA:24813]
  L-leucine + 2-oxoglutarate = 4-methyl-2-oxopentanoate + L-glutamate [RHEA:18321]
Step 4 of 4: branched-chain-amino-acid transaminase (EC 2.6.1.42). Genes: ilvE (HNQ80_001381, A0A841KWJ1)
  L-valine + 2-oxoglutarate = 3-methyl-2-oxobutanoate + L-glutamate [RHEA:24813]
  L-leucine + 2-oxoglutarate = 4-methyl-2-oxopentanoate + L-glutamate [RHEA:18321]
  L-isoleucine + 2-oxoglutarate = (S)-3-methyl-2-oxopentanoate + L-glutamate [RHEA:24801]
